1931275.8 (emmamglass/ProbioticsAndWomensHealth): Taurine and hypotaurine metabolism
Organism: Neisseria dumasiana
3 reactions and 5 genes.
The model file names no subsystems; reactions are grouped by the subsystem or pathway that their identifiers have in BiGG, VMH, KEGG or MetaCyc, so a group may be only a fragment of its pathway.
Identifiers like achr:C2U31_11105 are KEGG genes, often of other species, which seem to stand in for this genome's matching genes.

reaction | equation | compartment | EC | gene rule | PMID
rxn34299_c: Acetate Kinase (Ec:2.7.2.1) | ATP + Acetate ⇌ Acetylphosphate + ADP | cytosol | 2.7.2.1, 2.7.2.15 | achr:C2U31_11105 or nzo:SAMEA4504057_1639 or nzo:SAMEA4504057_1913 | -
rxn34298_c: Acetyl-Coa:Phosphate Acetyltransferase | Phosphate + Acetyl-CoA ⇌ CoA + Acetylphosphate | cytosol | 2.3.1.8 | nzo:SAMEA4504057_0795 | -
rxn06025_c: (5-L-Glutamyl)-Peptide:Taurine 5-Glutamyltransferase | Taurine + (5-L-Glutamyl)-peptide ⇌ 5-Glutamyl-taurine + Peptide | cytosol | 2.3.2.2 | nzo:SAMEA4504057_0311 | -